Base excision repair - Roseomonas fluvialis
KEGG pathway rfl03410
Organism: Roseomonas fluvialis (Prokaryotes > Bacteria > Alphaproteobacteria > Roseomonas)
Derived from the reference map by orthology, which does not show that the pathway is active here.
Only part of this genome's gene assignments is listed here.
Class: Genetic Information Processing > Replication and repair

Genes
xthA1 (Rmf_21720): exodeoxyribonuclease III [K01142; EC 3.1.11.2]
Rmf_26560: exodeoxyribonuclease III [K01142; EC 3.1.11.2]
Rmf_02310: hypothetical protein [K01151; EC 3.1.21.2]
Rmf_16100: DNA-3-methyladenine glycosylase I [K01246; EC 3.2.2.20]
Rmf_12890: DNA-3-methyladenine glycosylase 1 [K01247; EC 3.2.2.21]
Rmf_33010: DNA-3-methyladenine glycosidase [K01247; EC 3.2.2.21]
ligA (Rmf_10310): DNA ligase [K01972; EC 6.5.1.2]
Rmf_04910: DNA polymerase I [K02335; EC 2.7.7.7]
Rmf_36220: A\/G-specific adenine glycosylase [K03575; EC 3.2.2.31]
Rmf_07900: mismatch-specific DNA-glycosylase [K03649; EC 3.2.2.28]
Rmf_22670: single-stranded-DNA-specific exonuclease RecJ [K07462; EC 3.1.-.-]
mutM (Rmf_52650): formamidopyrimidine-DNA glycosylase [K10563; EC 3.2.2.23, 4.2.99.18]
nth (Rmf_01200): endonuclease III [K10773; EC 3.2.2.-, 4.2.99.18]
Rmf_20280: uracil-DNA glycosylase [K21929; EC 3.2.2.27]
Rmf_31990: uracil-DNA glycosylase [K21929; EC 3.2.2.27]
Rmf_35990: hypothetical protein [K21929; EC 3.2.2.27]
